A KEGG organism pathway
Organism: Cytobacillus firmus (Prokaryotes > Bacteria > Bacilli > Cytobacillus)
Derived from the reference map by orthology, which does not show that the pathway is active here.

Reactions
  L-Selenocysteine => L-Alanine + Hydrogen selenide. L-Selenocysteine + Reduced acceptor <=> Hydrogen selenide + L-Alanine + Acceptor (R03599, EC 4.4.1.16). Catalysed by cysteine desulfurase / selenocysteine lyase: NAF01_21535.
  Hydrogen selenide => Selenophosphoric acid. ATP + Hydrogen selenide + H2O <=> AMP + Selenophosphoric acid + Orthophosphate (R03595, EC 2.7.9.3). Catalysed by selenide, water dikinase: selD (NAF01_11250).
  L-Seryl-tRNA(Sec) + Selenophosphoric acid => L-Selenocysteinyl-tRNA(Sec). L-Seryl-tRNA(Sec) + Selenophosphoric acid <=> L-Selenocysteinyl-tRNA(Sec) + Orthophosphate (R08219, EC 2.9.1.1). Catalysed by L-seryl-tRNA(Ser) seleniumtransferase: selA (NAF01_10900).
  Selenate => Adenylyl selenate. ATP + Selenate <=> Diphosphate + Adenylyl selenate (R04929, EC 2.7.7.4). Catalysed by sulfate adenylyltransferase: sat (NAF01_12380), sat (NAF01_12535).
  L-Selenocysteine => L-Selenocystathionine. O-Phosphorylhomoserine + L-Selenocysteine <=> L-Selenocystathionine + Orthophosphate (R04944, EC 2.5.1.48). Catalysed by cystathionine gamma-synthase: NAF01_11755.
  L-Selenocystathionine => Selenohomocysteine. L-Selenocystathionine + H2O <=> Selenohomocysteine + Ammonia + Pyruvate (R04941, EC 4.4.1.13). Catalysed by cysteine-S-conjugate beta-lyase: metC (NAF01_11760); cysteine-S-conjugate beta-lyase: NAF01_21145, NAF01_22820.
  Selenohomocysteine => L-Selenomethionine. Selenohomocysteine + 5-Methyltetrahydropteroyltri-L-glutamate <=> L-Selenomethionine + Tetrahydropteroyltri-L-glutamate (R09365, EC 2.1.1.13). Catalysed by 5-methyltetrahydrofolate--homocysteine methyltransferase: metH (NAF01_11770); methionine synthase / methylenetetrahydrofolate reductase (NADH): NAF01_11765.
  L-Selenomethionine => Methaneselenol. L-Selenomethionine + H2O <=> Methaneselenol + Ammonia + 2-Oxobutanoate (R04770, EC 4.4.1.11). Catalysed by methionine-gamma-lyase: megL (NAF01_20170).
  L-Selenomethionine => Selenomethionyl-tRNA(Met). ATP + L-Selenomethionine + tRNA(Met) <=> AMP + Diphosphate + Selenomethionyl-tRNA(Met) (R04773, EC 6.1.1.10). Catalysed by methionyl-tRNA synthetase: metG (NAF01_00245).
  L-Selenocysteine => L-Selenocystathionine. O-Succinyl-L-homoserine + L-Selenocysteine <=> L-Selenocystathionine + Succinate (R04946, EC 2.5.1.48). Catalysed by cystathionine gamma-synthase: NAF01_11755.
  Selenite => Hydrogen selenide. Hydrogen selenide + 3 NADP+ + 3 H2O <=> Selenite + 3 NADPH + 5 H+ (R03596, EC 1.8.1.9). Catalysed by thioredoxin reductase (NADPH): trxB (NAF01_21955), NAF01_24335, NAF01_02030.
  Methylselenic acid => Methaneselenol. 2 NADPH + 2 H+ + Methylselenic acid <=> 2 NADP+ + 2 H2O + Methaneselenol (R09372, EC 1.8.1.9). Catalysed by thioredoxin reductase (NADPH): trxB, NAF01_24335, NAF01_02030.

Compounds on the reference map, across all species
Protein; L-Alanine; Hydrogen selenide; Dimethyl selenide; Selenophosphoric acid; L-Selenomethionine; Selenomethionyl-tRNA(Met); Selenite; Adenylyl selenate; L-Selenocysteine; Se-Methyl-L-selenocysteine; Se-Methylselenomethionine; gamma-Glutamyl-Se-methylselenocysteine; Selenate; Selenohomocysteine; L-Selenocystathionine; Methaneselenol; L-Seryl-tRNA(Sec); L-Selenocysteinyl-tRNA(Sec); O-Phosphoseryl-tRNA(Sec); Selenodiglutathione; Glutathioselenol; Trimethylselenonium; 1-Methylseleno-N-acetyl-D-galactosamine; Methylselenic acid; Methylselenopyruvate; Methylselenocysteine Se-oxide

This pathway is Selenocompound metabolism - Cytobacillus firmus.
KEGG pathway cfir00450
Class: Metabolism > Metabolism of other amino acids
